Malonyl-CoA biosynthesis in Mammaliicoccus stepanovicii

Class: Lipid metabolism. Proteins placed by automatic annotation (unreviewed entries).

Sub-pathway: malonyl-CoA from acetyl-CoA
Step 1 of 1: biotin carboxylase (EC 6.3.4.14). Genes: accC_2 (SAMEA4384403_01248, A0A239Z659)
  N(6)-biotinyl-L-lysyl-[protein] + hydrogencarbonate + ATP = N(6)-carboxybiotinyl-L-lysyl-[protein] + ADP + phosphate + H(+) [RHEA:13501]
Step 1 of 1: acetyl-CoA carboxytransferase (EC 2.1.3.15). Genes: accD (SAMEA4384403_01052, A0A239Z0T7), accA (SAMEA4384403_01053, A0A239Z1A6)
  N(6)-carboxybiotinyl-L-lysyl-[protein] + acetyl-CoA = N(6)-biotinyl-L-lysyl-[protein] + malonyl-CoA [RHEA:54728]
